L-valine degradation in Kiloniella litopenaei

Class: Amino-acid degradation. Proteins placed by automatic annotation (unreviewed entries).

Member: 3-hydroxyisobutyrate dehydrogenase (EC 1.1.1.31). Genes: WH95_06695 (A0A0M2RAF0)
  3-hydroxy-2-methylpropanoate + NAD(+) = 2-methyl-3-oxopropanoate + NADH + H(+) [RHEA:17681]
